A KEGG organism pathway
Organism: Candidatus Campylobacter infans (Prokaryotes > Bacteria > Campylobacterota > Campylobacter)
The steps and any description are KEGG's general ones. This genome's genes are matched to them by orthology.

[Reactions]
2-Hydroxymuconate <=> gamma-Oxalocrotonate (R03966, EC 5.3.2.6). Catalysed by 4-oxalocrotonate tautomerase: CINF_0908.
2-Carboxy-2,5-dihydro-5-oxofuran-2-acetate <=> 2-Oxo-2,3-dihydrofuran-5-acetate. 2-Carboxy-2,5-dihydro-5-oxofuran-2-acetate <=> 2-Oxo-2,3-dihydrofuran-5-acetate + CO2 (R03470, EC 4.1.1.44). Catalysed by 4-carboxymuconolactone decarboxylase: CINF_0068.

This pathway is Benzoate degradation - Candidatus Campylobacter infans.
KEGG pathway cinf00362
Class: Metabolism > Xenobiotics biodegradation and metabolism
